5-phospho-alpha-D-ribose 1-diphosphate biosynthesis in Geobacter pickeringii

Class: Metabolic intermediate biosynthesis. Proteins placed by automatic annotation (unreviewed entries).

Sub-pathway: 5-phospho-alpha-D-ribose 1-diphosphate from D-ribose 5-phosphate (route I)
Step 1 of 1: ribose-phosphate diphosphokinase (EC 2.7.6.1). Genes: prs (GPICK_03925, A0A0B5BDL9)
  D-ribose 5-phosphate + ATP = 5-phospho-alpha-D-ribose 1-diphosphate + AMP + H(+) [RHEA:15609]
